AGORA2 Bacteroides fragilis ERR1204056: ROS detoxification
Organism: Bacteroides fragilis ERR1204056
3 reactions and 7 genes.

1. Superoxide Dismutase, EC 1.15.1.1
   2 proton + 2 superoxide → Hydrogen peroxide + O2  (cytosol)
   Genes: ERR1204056.contigs.RAST.CDS.726
   KEGG R00275; MetaNetX MNXR104498

2. hydrogen peroxide reductase (thioredoxin), EC 1.11.1.7
   Hydrogen peroxide + Reduced thioredoxin → 2 Water + Oxidized thioredoxin  (cytosol)
   Genes: ERR1204056.contigs.RAST.CDS.4421 or ERR1204056.contigs.RAST.CDS.2170 or ERR1204056.contigs.RAST.CDS.3409 or ERR1204056.contigs.RAST.CDS.1483 or ERR1204056.contigs.RAST.CDS.1915
   MetaNetX MNXR84323

3. Hydrogen-Peroxide:Hydrogen-Peroxide Oxidoreductase Ec:1.11.1.6
   2 Hydrogen peroxide → 2 Water + O2  (cytosol)
   Genes: ERR1204056.contigs.RAST.CDS.1518
   MetaNetX MNXR1045